5-methoxycarbonylmethyl-2-thiouridine-tRNA biosynthesis in Sparassis crispa

Class: tRNA modification. Proteins placed by automatic annotation (unreviewed entries).

Member: tRNA carboxymethyluridine synthase (EC 2.3.1.311). Genes: SCP_0402370 (A0A401GIA6)
  uridine(34) in tRNA + acetyl-CoA + S-adenosyl-L-methionine + H2O = 5-(carboxymethyl)uridine(34) in tRNA + 5'-deoxyadenosine + L-methionine + CoA + 2 H(+) [RHEA:61020]
Other members. Genes: SCP_0107600 (A0A401G6U4), SCP_0111590 (A0A401G7X7), SCP_0204370 (A0A401GAP6), SCP_0300070 (A0A401GDN8), SCP_0305250 (A0A401GFA0), URM1 (SCP_0504670, A0A401GMM3), UBA4 (SCP_1302640, A0A401H230)
